# Lipid metabolism > lipid degradation > triacylglycerol lipase activities > diacyl-/triacylglycerol lipase activities > lipase (LIP)

Organism: Anthoceros agrestis
Source: MapMan bin assignment (PLAZA 5.0)

Genes assigned to this bin (6):
- AagrBONN_evm.TU.Sc2ySwM_117.2634
- AagrBONN_evm.TU.Sc2ySwM_362.2701
- AagrBONN_evm.TU.Sc2ySwM_228.409
- AagrBONN_evm.TU.Sc2ySwM_344.2886
- AagrBONN_evm.TU.Sc2ySwM_228.4046
- AagrBONN_evm.TU.Sc2ySwM_228.1888

Identifier: 5.7.1.2.2
Parent bin: Lipid metabolism > lipid degradation > triacylglycerol lipase activities > diacyl-/triacylglycerol lipase activities
